Organism: Photorhabdus aegyptia. Proteins placed by automatic annotation (unreviewed entries).

Member: glutathione gamma-glutamate hydrolase (EC 3.4.19.13); gamma-glutamyltransferase (EC 2.3.2.2). Genes: BA1DRAFT_04257 (A0A022PC07)
  an S-substituted glutathione + H2O = an S-substituted L-cysteinylglycine + L-glutamate [RHEA:59468]
  glutathione + H2O = L-cysteinylglycine + L-glutamate [RHEA:28807]
  an N-terminal (5-L-glutamyl)-[peptide] + an alpha-amino acid = 5-L-glutamyl amino acid + an N-terminal L-alpha-aminoacyl-[peptide] [RHEA:23904]

Pathway: glutathione metabolism (sulfur metabolism) in Photorhabdus aegyptia.
